Pathway: Acarbose and validamycin biosynthesis - Pendulispora albinea
KEGG pathway palj00525
Organism: Pendulispora albinea (Prokaryotes > Bacteria > Myxococcota > Pendulispora)
Genes are placed on KEGG's reference pathway by orthology. The organism may not use every step.
Only part of this genome's gene assignments is listed here.
Class: Metabolism > Biosynthesis of other secondary metabolites

Reactions
Validoxylamine A 7'-phosphate => Validoxylamine A. Validoxylamine A 7'-phosphate + H2O <=> Validoxylamine A + Orthophosphate (R11240, EC 3.1.3.101). Catalysed by validoxylamine A 7'-phosphate phosphatase: LZC94_28510.
2-Keto-5-epi-valiolone <=> 2-Amino-5-epi-valiolone (R11254). Catalysed by 2-keto-5-epi-valolone aminotransferase: LZC94_02025.
dTDP-glucose => dTDP-4-oxo-6-deoxy-D-glucose. dTDP-glucose <=> dTDP-4-oxo-6-deoxy-D-glucose + H2O (R06513, EC 4.2.1.46). Catalysed by dTDP-glucose 4,6-dehydratase: rfbB (LZC94_41970).
